L-kynurenine degradation in Ophiocordyceps camponoti-floridani

Class: Amino-acid degradation. Proteins placed by automatic annotation (unreviewed entries).

Sub-pathway: L-alanine and anthranilate from L-kynurenine
Step 1 of 1: kynureninase (EC 3.7.1.3). Genes: BNA5 (GQ602_005885, A0A8H4Q2A8)
  L-kynurenine + H2O = anthranilate + L-alanine + H(+) [RHEA:16813]
  3-hydroxy-L-kynurenine + H2O = 3-hydroxyanthranilate + L-alanine + H(+) [RHEA:25143]
